Pathway: Folate biosynthesis - Proteus hauseri
KEGG pathway phau00790
Organism: Proteus hauseri (Prokaryotes > Bacteria > Enterobacteria > Proteus)
Derived from the reference map by orthology, which does not show that the pathway is active here.
Class: Metabolism > Metabolism of cofactors and vitamins

[Tetrahydrofolate biosynthesis, GTP => THF (module M00126, complete in this genome)]
1. GTP => Formamidopyrimidine nucleoside triphosphate. GTP + H2O <=> Formamidopyrimidine nucleoside triphosphate (R00428, EC 3.5.4.16). Catalysed by GTP cyclohydrolase IA: PH4a_12660.
2. Formamidopyrimidine nucleoside triphosphate => 2,5-Diaminopyrimidine nucleoside triphosphate. Formamidopyrimidine nucleoside triphosphate + H2O <=> 2,5-Diaminopyrimidine nucleoside triphosphate + Formate (R05046, EC 3.5.4.16). Catalysed by GTP cyclohydrolase IA: PH4a_12660.
3. 2,5-Diaminopyrimidine nucleoside triphosphate <=> 2,5-Diamino-6-(5'-triphosphoryl-3',4'-trihydroxy-2'-oxopentyl)-amino-4-oxopyrimidine (R05048, EC 3.5.4.16). Catalysed by GTP cyclohydrolase IA: PH4a_12660.
4. 2,5-Diamino-6-(5'-triphosphoryl-3',4'-trihydroxy-2'-oxopentyl)-amino-4-oxopyrimidine => 7,8-Dihydroneopterin 3'-triphosphate. 7,8-Dihydroneopterin 3'-triphosphate + H2O <=> 2,5-Diamino-6-(5'-triphosphoryl-3',4'-trihydroxy-2'-oxopentyl)-amino-4-oxopyrimidine (R04639, EC 3.5.4.16). Catalysed by GTP cyclohydrolase IA: PH4a_12660.
5. 7,8-Dihydroneopterin 3'-triphosphate => Dihydroneopterin phosphate. 7,8-Dihydroneopterin 3'-triphosphate + H2O <=> Dihydroneopterin phosphate + Diphosphate (R04638, EC 3.6.1.67). Catalysed by dihydroneopterin triphosphate diphosphatase: PH4a_16215.
6. Dihydroneopterin phosphate => 7,8-Dihydroneopterin. Reaction R04621. No gene is listed for this step.
* Alternative to steps 5-6: 7,8-Dihydroneopterin 3'-triphosphate => 7,8-Dihydroneopterin. 7,8-Dihydroneopterin 3'-triphosphate + 3 H2O <=> 7,8-Dihydroneopterin + 3 Orthophosphate (R04620, EC 3.1.3.1). Catalysed by alkaline phosphatase: PH4a_04440.
7. 7,8-Dihydroneopterin => 6-(Hydroxymethyl)-7,8-dihydropterin. 7,8-Dihydroneopterin <=> Glycolaldehyde + 6-(Hydroxymethyl)-7,8-dihydropterin (R03504, EC 4.1.2.25). Catalysed by 7,8-dihydroneopterin aldolase/epimerase/oxygenase: folB (PH4a_04055).
8. 6-(Hydroxymethyl)-7,8-dihydropterin => 6-Hydroxymethyl-7,8-dihydropterin diphosphate. ATP + 6-(Hydroxymethyl)-7,8-dihydropterin <=> AMP + 6-Hydroxymethyl-7,8-dihydropterin diphosphate (R03503, EC 2.7.6.3). Catalysed by 2-amino-4-hydroxy-6-hydroxymethyldihydropteridine diphosphokinase: folK (PH4a_10990).
9. From the product of step 7: 6-(Hydroxymethyl)-7,8-dihydropterin => Dihydropteroate. 6-(Hydroxymethyl)-7,8-dihydropterin + 4-Aminobenzoate <=> Dihydropteroate + H2O (R03066, EC 2.5.1.15). Catalysed by dihydropteroate synthase: PH4a_08515.
10. From the product of step 8: 6-Hydroxymethyl-7,8-dihydropterin diphosphate => Dihydropteroate. 6-Hydroxymethyl-7,8-dihydropterin diphosphate + 4-Aminobenzoate <=> Diphosphate + Dihydropteroate (R03067, EC 2.5.1.15). Catalysed by dihydropteroate synthase: PH4a_08515.
11. Dihydropteroate => Dihydrofolate. ATP + Dihydropteroate + L-Glutamate <=> ADP + Orthophosphate + Dihydrofolate (R02237, EC 6.3.2.12, 6.3.2.17). Catalysed by dihydrofolate synthase / folylpolyglutamate synthase: PH4a_00690.
12. Dihydrofolate <=> Tetrahydrofolate. Tetrahydrofolate + NAD+ <=> Dihydrofolate + NADH + H+ (R00936, EC 1.5.1.3). Catalysed by dihydrofolate reductase: PH4a_03930. Alternatively: Tetrahydrofolate + NADP+ <=> Dihydrofolate + NADPH + H+ (R00939, EC 1.5.1.3). Catalysed by dihydrofolate reductase: PH4a_03930.

[PreQ1 biosynthesis, GTP => 7-Aminomethyl-7-deazaguanine (module M00988, complete in this genome)]
1. GTP => Formamidopyrimidine nucleoside triphosphate. Reaction R00428 (PH4a_12660), as in step 1 of module M00126.
2. Formamidopyrimidine nucleoside triphosphate => 2,5-Diaminopyrimidine nucleoside triphosphate. Reaction R05046 (PH4a_12660), as in step 2 of module M00126.
3. 2,5-Diaminopyrimidine nucleoside triphosphate => 2,5-Diamino-6-(5'-triphosphoryl-3',4'-trihydroxy-2'-oxopentyl)-amino-4-oxopyrimidine. Reaction R05048 (PH4a_12660), as in step 3 of module M00126.
4. 2,5-Diamino-6-(5'-triphosphoryl-3',4'-trihydroxy-2'-oxopentyl)-amino-4-oxopyrimidine => 7,8-Dihydroneopterin 3'-triphosphate. Reaction R04639 (PH4a_12660), as in step 4 of module M00126.
5. 7,8-Dihydroneopterin 3'-triphosphate => 6-Carboxy-5,6,7,8-tetrahydropterin. 7,8-Dihydroneopterin 3'-triphosphate + H2O <=> 6-Carboxy-5,6,7,8-tetrahydropterin + Acetaldehyde + Triphosphate (R09959, EC 4.1.2.50). Catalysed by 6-pyruvoyltetrahydropterin/6-carboxytetrahydropterin synthase: queD (PH4a_03485).
6. 6-Carboxy-5,6,7,8-tetrahydropterin => 7-Carboxy-7-carbaguanine. 6-Carboxy-5,6,7,8-tetrahydropterin <=> 7-Carboxy-7-carbaguanine + Ammonia (R10002, EC 4.3.99.3). Catalysed by 7-carboxy-7-deazaguanine synthase: PH4a_03490.
7. 7-Carboxy-7-carbaguanine => 7-Cyano-7-carbaguanine. 2 ATP + Ammonia + 7-Carboxy-7-carbaguanine <=> 2 AMP + 2 Diphosphate + 7-Cyano-7-carbaguanine (R09978, EC 6.3.4.20). Catalysed by 7-cyano-7-deazaguanine synthase: PH4a_10600.
8. 7-Cyano-7-carbaguanine => 7-Aminomethyl-7-carbaguanine. 7-Aminomethyl-7-carbaguanine + 2 NADP+ <=> 7-Cyano-7-carbaguanine + 2 NADPH + 2 H+ (R07605, EC 1.7.1.13). Catalysed by 7-cyano-7-deazaguanine reductase: PH4a_03730.

[Molybdenum cofactor biosynthesis, GTP => molybdenum cofactor (module M00880, complete in this genome)]
1. GTP => (8S)-3',8-Cyclo-7,8-dihydroguanosine 5'-triphosphate. GTP + S-Adenosyl-L-methionine + Reduced acceptor <=> (8S)-3',8-Cyclo-7,8-dihydroguanosine 5'-triphosphate + 5'-Deoxyadenosine + L-Methionine + Acceptor (R09394, EC 4.1.99.22). Catalysed by GTP 3',8-cyclase: PH4a_12480.
2. (8S)-3',8-Cyclo-7,8-dihydroguanosine 5'-triphosphate => Precursor Z. (8S)-3',8-Cyclo-7,8-dihydroguanosine 5'-triphosphate + H2O <=> Precursor Z + Diphosphate (R11372, EC 4.6.1.17). Catalysed by cyclic pyranopterin monophosphate synthase: moaC (PH4a_12485).
3. Precursor Z => Molybdopterin. Precursor Z + 2 Thiocarboxy-[sulfur-carrier protein] <=> Molybdopterin + 2 Sulfur-carrier protein (R09395, EC 2.8.1.12). Catalysed by molybdopterin synthase catalytic subunit: PH4a_12495.
4. Molybdopterin => Adenylated molybdopterin. ATP + Molybdopterin <=> Diphosphate + Adenylated molybdopterin (R09726, EC 2.7.7.75). Catalysed by molybdopterin adenylyltransferase: PH4a_10055.
5. Adenylated molybdopterin => Molybdoenzyme molybdenum cofactor. Adenylated molybdopterin + Molybdate <=> Molybdoenzyme molybdenum cofactor + AMP + H2O (R09735, EC 2.10.1.1). Catalysed by molybdopterin molybdotransferase: PH4a_12650.

[Further reactions]
* GTP => 2,5-Diamino-6-(5-phospho-D-ribosylamino)pyrimidin-4(3H)-one. GTP + 4 H2O <=> Formate + 2,5-Diamino-6-(5-phospho-D-ribosylamino)pyrimidin-4(3H)-one + 2 Orthophosphate (R00425, EC 3.5.4.25). Catalysed by GTP cyclohydrolase II: ribA (PH4a_14875).
* 7,8-Dihydroneopterin 3'-triphosphate => 6-Pyruvoyltetrahydropterin. 7,8-Dihydroneopterin 3'-triphosphate <=> 6-Pyruvoyltetrahydropterin + Triphosphate (R04286, EC 4.2.3.12). Catalysed by 6-pyruvoyltetrahydropterin/6-carboxytetrahydropterin synthase: queD.
* 7,8-Dihydroneopterin => 7,8-Dihydroxanthopterin. 7,8-Dihydroneopterin + Oxygen <=> 7,8-Dihydroxanthopterin + Formate + Glycolaldehyde (R11037, EC 1.13.11.81). Catalysed by 7,8-dihydroneopterin aldolase/epimerase/oxygenase: folB.
* 7,8-Dihydroneopterin <=> 7,8-Dihydromonapterin (R11073, EC 5.1.99.8). Catalysed by 7,8-dihydroneopterin aldolase/epimerase/oxygenase: folB.
* 4-(beta-D-Ribofuranosyl)aniline 5'-phosphate + 6-Hydroxymethyl-7,8-dihydropterin diphosphate => N-[(7,8-Dihydropterin-6-yl)methyl]-4-(beta-D-ribofuranosyl)aniline 5'-phosphate. 6-Hydroxymethyl-7,8-dihydropterin diphosphate + 4-(beta-D-Ribofuranosyl)aniline 5'-phosphate <=> N-[(7,8-Dihydropterin-6-yl)methyl]-4-(beta-D-ribofuranosyl)aniline 5'-phosphate + Diphosphate (R10339, EC 2.5.1.105). Catalysed by 7,8-dihydropterin-6-yl-methyl-4-(beta-D-ribofuranosyl)aminobenzene 5'-phosphate synthase: PH4a_17715.
* Dihydrofolate <=> Folate. Dihydrofolate + NAD+ <=> Folate + NADH + H+ (R02235, EC 1.5.1.3). Catalysed by dihydrofolate reductase: PH4a_03930.
* Folate => Tetrahydrofolate. Tetrahydrofolate + 2 NAD+ <=> Folate + 2 NADH + 2 H+ (R00937, EC 1.5.1.3). Catalysed by dihydrofolate reductase: PH4a_03930.
* Tetrahydrofolate <=> THF-L-glutamate. ATP + Tetrahydrofolate + L-Glutamate <=> ADP + Orthophosphate + THF-L-glutamate (R00942, EC 6.3.2.17). Catalysed by dihydrofolate synthase / folylpolyglutamate synthase: PH4a_00690.
* Folate => Tetrahydrofolate. Tetrahydrofolate + 2 NADP+ <=> Folate + 2 NADPH + 2 H+ (R00940, EC 1.5.1.3). Catalysed by dihydrofolate reductase: PH4a_03930.
* Dihydrofolate <=> Folate. Dihydrofolate + NADP+ <=> Folate + NADPH + H+ (R02236, EC 1.5.1.3). Catalysed by dihydrofolate reductase: PH4a_03930.
* 7,8-Dihydrobiopterin => Tetrahydrobiopterin. Tetrahydrobiopterin + NADP+ <=> 7,8-Dihydrobiopterin + NADPH + H+ (R11765, EC 1.5.1.3). Catalysed by dihydrofolate reductase: PH4a_03930.
* Molybdoenzyme molybdenum cofactor => Guanylyl molybdenum cofactor. Molybdoenzyme molybdenum cofactor + GTP <=> Guanylyl molybdenum cofactor + Diphosphate (R11581, EC 2.7.7.77). Catalysed by molybdenum cofactor guanylyltransferase: mobA (PH4a_05730).
* Chorismate => 4-Amino-4-deoxychorismate. Chorismate + L-Glutamine <=> 4-Amino-4-deoxychorismate + L-Glutamate (R01716, EC 2.6.1.85). Catalysed by para-aminobenzoate synthetase component II: PH4a_05680; para-aminobenzoate synthetase component I: pabB (PH4a_17680).
* 4-Amino-4-deoxychorismate => 4-Aminobenzoate. 4-Amino-4-deoxychorismate <=> 4-Aminobenzoate + Pyruvate (R05553, EC 4.1.3.38). Catalysed by 4-amino-4-deoxychorismate lyase: PH4a_13630.
* THF-polyglutamate <=> THF-polyglutamate. ATP + THF-polyglutamate(n) + L-Glutamate <=> ADP + Orthophosphate + THF-polyglutamate(n+1) (R04241, EC 6.3.2.17). Catalysed by dihydrofolate synthase / folylpolyglutamate synthase: PH4a_00690.

[Modules complete in this genome]
* Tetrahydrofolate biosynthesis, GTP => THF (M00126)
* Molybdenum cofactor biosynthesis, GTP => molybdenum cofactor (M00880)
* PreQ1 biosynthesis, GTP => 7-Aminomethyl-7-deazaguanine (M00988)
